EMBL GEMs Paraburkholderia phymatum STM815: Glycine, serine and threonine metabolism
Organism: Paraburkholderia phymatum STM815
4 reactions and 8 genes.
The model file names no subsystems; reactions are grouped by the subsystem or pathway that their identifiers have in BiGG, VMH, KEGG or MetaCyc, so a group may be only a fragment of its pathway.

1. Betaine-aldehyde dehydrogenase (BETALDHx), EC 1.2.1.8
   Betaine aldehyde + H2O + Nicotinamide adenine dinucleotide => Glycine betaine + 2 H+ + Nicotinamide adenine dinucleotide - reduced  (cytosol)
   Genes: WP_012402638.1 or WP_012404856.1 or WP_012406007.1

2. Glycine-cleavage complex (GCCa), EC 1.4.4.2
   Glycine + H+ + Lipoylprotein => CO2 + S Aminomethyldihydrolipoylprotein  (cytosol)

3. 2-Oxobutanoate dehydrogenase, cytosolic (OBDHc)
   2-Oxobutanoate + Coenzyme A + Nicotinamide adenine dinucleotide => CO2 + Nicotinamide adenine dinucleotide - reduced + Propanoyl-CoA  (cytosol)
   Genes: WP_012400890.1 and WP_012405293.1 and WP_012405294.1 and WP_012405295.1

4. SER AL (SER_AL), EC 4.3.1.19
   L-Serine => H+ + Pyruvate + Ammonia  (cytosol)
   Genes: WP_012399789.1